Riboflavin metabolism - Guillardia theta
KEGG pathway gtt00740
Organism: Guillardia theta (Eukaryotes > Protists > other Eukaryota > Cryptomonads)
Derived from the reference map by orthology, which does not show that the pathway is active here.
Class: Metabolism > Metabolism of cofactors and vitamins

## Riboflavin biosynthesis, fungi, GTP => riboflavin/FMN/FAD (module M00911, partly present)
1) GTP => 2,5-Diamino-6-(5-phospho-D-ribosylamino)pyrimidin-4(3H)-one. GTP + 4 H2O <=> Formate + 2,5-Diamino-6-(5-phospho-D-ribosylamino)pyrimidin-4(3H)-one + 2 Orthophosphate (R00425, EC 3.5.4.25). Catalysed by GTP cyclohydrolase II: GUITHDRAFT_157268.
2) 2,5-Diamino-6-(5-phospho-D-ribosylamino)pyrimidin-4(3H)-one => 2,5-Diamino-6-(5-phospho-D-ribitylamino)pyrimidin-4(3H)-one. 2,5-Diamino-6-(5-phospho-D-ribosylamino)pyrimidin-4(3H)-one + NADH + H+ <=> 2,5-Diamino-6-(5-phospho-D-ribitylamino)pyrimidin-4(3H)-one + NAD+ (R09375, EC 1.1.1.302). Catalysed by 2,5-diamino-6-(ribosylamino)-4(3H)-pyrimidinone 5'-phosphate reductase: GUITHDRAFT_114190, GUITHDRAFT_131505. Alternatively: 2,5-Diamino-6-(5-phospho-D-ribosylamino)pyrimidin-4(3H)-one + NADPH + H+ <=> 2,5-Diamino-6-(5-phospho-D-ribitylamino)pyrimidin-4(3H)-one + NADP+ (R09376, EC 1.1.1.302). Catalysed by 2,5-diamino-6-(ribosylamino)-4(3H)-pyrimidinone 5'-phosphate reductase: GUITHDRAFT_114190, GUITHDRAFT_131505.
3) 2,5-Diamino-6-(5-phospho-D-ribitylamino)pyrimidin-4(3H)-one => 5-Amino-6-(5'-phospho-D-ribitylamino)uracil. Reaction R09377. No gene is listed for this step.
4) 5-Amino-6-(5'-phospho-D-ribitylamino)uracil => 5-Amino-6-(1-D-ribitylamino)uracil. 5-Amino-6-(5'-phospho-D-ribitylamino)uracil + H2O <=> 5-Amino-6-(1-D-ribitylamino)uracil + Orthophosphate (R07280, EC 3.1.3.104). Catalysed by FMN hydrolase / 5-amino-6-(5-phospho-D-ribitylamino)uracil phosphatase: GUITHDRAFT_163091.
5) New starting compound: D-Ribulose 5-phosphate => L-3,4-Dihydroxybutan-2-one 4-phosphate. Reaction R07281. No gene is listed for this step.
6) 5-Amino-6-(1-D-ribitylamino)uracil + L-3,4-Dihydroxybutan-2-one 4-phosphate => 6,7-Dimethyl-8-(D-ribityl)lumazine. 5-Amino-6-(1-D-ribitylamino)uracil + L-3,4-Dihydroxybutan-2-one 4-phosphate <=> 6,7-Dimethyl-8-(D-ribityl)lumazine + 2 H2O + Orthophosphate (R04457, EC 2.5.1.78). Catalysed by 6,7-dimethyl-8-ribityllumazine synthase: GUITHDRAFT_154245.
7) 6,7-Dimethyl-8-(D-ribityl)lumazine => Riboflavin. 2 6,7-Dimethyl-8-(D-ribityl)lumazine <=> Riboflavin + 5-Amino-6-(1-D-ribitylamino)uracil (R00066, EC 2.5.1.9). Catalysed by riboflavin synthase: GUITHDRAFT_158612.
8) Riboflavin => FMN. ATP + Riboflavin <=> ADP + FMN (R00549, EC 2.7.1.26). Catalysed by riboflavin kinase: GUITHDRAFT_71408, GUITHDRAFT_73331.
9) FMN => FAD. Reaction R00161. No gene is listed for this step.

## Further reactions
- FMN => Riboflavin. FMN + H2O <=> Riboflavin + Orthophosphate (R00548, EC 3.1.3.102, 3.1.3.2). Catalysed by tartrate-resistant acid phosphatase type 5: GUITHDRAFT_103199, GUITHDRAFT_162670, GUITHDRAFT_53213; FMN hydrolase / 5-amino-6-(5-phospho-D-ribitylamino)uracil phosphatase: GUITHDRAFT_163091.
- Prenol => Dimethylallyl phosphate. Prenol + ATP <=> Dimethylallyl phosphate + ADP (R12897, EC 2.7.1.-). Catalysed by hydroxyethylthiazole kinase: GUITHDRAFT_60118, GUITHDRAFT_62773, GUITHDRAFT_89187.
